MapMan bin: RNA processing > RNA modification > tRNA-derived fragment biogenesis
Species: Vanilla planifolia
Database: MapMan bin assignment (PLAZA 5.0)
Identifier: 16.5.11
Parent bin: RNA processing > RNA modification
Child terms with annotated genes: RNA processing > RNA modification > tRNA-derived fragment biogenesis > T2-type RNase (RNS) (3)

RNA processing > RNA modification > tRNA-derived fragment biogenesis > T2-type RNase (RNS) (3):
HPP92_003442, HPP92_011249, HPP92_004330
